Pyridoxal 5'-phosphate biosynthesis in Methanosarcina flavescens

Class: Cofactor biosynthesis. Proteins placed by automatic annotation (unreviewed entries).

Member: pyridoxal 5'-phosphate synthase (glutamine hydrolyzing) (EC 4.3.3.6). Genes: pdxS (AOB57_011945, A0A660HVB9)
  aldehydo-D-ribose 5-phosphate + D-glyceraldehyde 3-phosphate + L-glutamine = pyridoxal 5'-phosphate + L-glutamate + phosphate + 3 H2O + H(+) [RHEA:31507]
Member: pyridoxal 5'-phosphate synthase (glutamine hydrolyzing) (EC 4.3.3.6); glutaminase (EC 3.5.1.2). Genes: pdxT (AOB57_011950, A0A660HUL1)
  aldehydo-D-ribose 5-phosphate + D-glyceraldehyde 3-phosphate + L-glutamine = pyridoxal 5'-phosphate + L-glutamate + phosphate + 3 H2O + H(+) [RHEA:31507]
  L-glutamine + H2O = L-glutamate + NH4(+) [RHEA:15889]
